# Citrate cycle (TCA cycle) - Leptotrichia trevisanii
KEGG pathway lte00020
Organism: Leptotrichia trevisanii (Prokaryotes > Bacteria > Fusobacteriota > Leptotrichia)
Genes are placed on KEGG's reference pathway by orthology. The organism may not use every step.
Only part of this genome's gene assignments is listed here.
Class: Metabolism > Carbohydrate metabolism

[Pyruvate oxidation, pyruvate => acetyl-CoA (module M00307, complete in this genome)]
1. Pyruvate + Thiamin diphosphate => 2-(alpha-Hydroxyethyl)thiamine diphosphate. Pyruvate + Thiamin diphosphate <=> 2-(alpha-Hydroxyethyl)thiamine diphosphate + CO2 (R00014, EC 1.2.4.1). Catalysed by pyruvate dehydrogenase E1 component subunit alpha: JMUB4039_0648; pyruvate dehydrogenase E1 component subunit beta: JMUB4039_0649.
2. 2-(alpha-Hydroxyethyl)thiamine diphosphate + Enzyme N6-(lipoyl)lysine <=> [Dihydrolipoyllysine-residue acetyltransferase] S-acetyldihydrolipoyllysine + Thiamin diphosphate (R03270, EC 1.2.4.1). Catalysed by pyruvate dehydrogenase E1 component subunit alpha: JMUB4039_0648; pyruvate dehydrogenase E1 component subunit beta: JMUB4039_0649.
3. [Dihydrolipoyllysine-residue acetyltransferase] S-acetyldihydrolipoyllysine <=> Acetyl-CoA + Enzyme N6-(dihydrolipoyl)lysine. Acetyl-CoA + Enzyme N6-(dihydrolipoyl)lysine <=> CoA + [Dihydrolipoyllysine-residue acetyltransferase] S-acetyldihydrolipoyllysine (R02569, EC 2.3.1.12). Catalysed by pyruvate dehydrogenase E2 component (dihydrolipoyllysine-residue acetyltransferase): JMUB4039_0650.
Alternative to steps 1-3: Pyruvate => Acetyl-CoA. Pyruvate + CoA + NAD+ <=> Acetyl-CoA + CO2 + NADH + H+ (R00209, EC 1.2.1.104). Catalysed by pyruvate dehydrogenase E1 component subunit alpha: JMUB4039_0648; pyruvate dehydrogenase E1 component subunit beta: JMUB4039_0649; dihydrolipoyl dehydrogenase: lpdA (JMUB4039_0651); pyruvate dehydrogenase E2 component (dihydrolipoyllysine-residue acetyltransferase): JMUB4039_0650. Alternatively: 2 Reduced ferredoxin + Acetyl-CoA + CO2 + 2 H+ <=> 2 Oxidized ferredoxin + Pyruvate + CoA (R01196, EC 1.2.7.1). Catalysed by pyruvate-ferredoxin/flavodoxin oxidoreductase: JMUB4039_0339. Alternatively: Pyruvate + CoA + Oxidized flavodoxin <=> Acetyl-CoA + CO2 + Reduced flavodoxin (R10866, EC 1.2.8.1). Catalysed by pyruvate-ferredoxin/flavodoxin oxidoreductase: JMUB4039_0339.
4. Enzyme N6-(dihydrolipoyl)lysine <=> Enzyme N6-(lipoyl)lysine. Enzyme N6-(dihydrolipoyl)lysine + NAD+ <=> Enzyme N6-(lipoyl)lysine + NADH + H+ (R07618, EC 1.8.1.4). Catalysed by dihydrolipoyl dehydrogenase: lpdA.

[Citrate cycle, first carbon oxidation, oxaloacetate => 2-oxoglutarate (module M00010, complete in this genome)]
1. Oxaloacetate + Acetyl-CoA <=> Citrate. Citrate + CoA <=> Acetyl-CoA + H2O + Oxaloacetate (R00351, EC 2.3.3.5). Catalysed by 2-methylcitrate synthase: JMUB4039_1560.
2. Citrate <=> Isocitrate. Citrate <=> cis-Aconitate + H2O (R01325, EC 4.2.1.3). Catalysed by aconitate hydratase A / 2-methylisocitrate dehydratase: JMUB4039_1562. Then: Isocitrate <=> cis-Aconitate + H2O (R01900, EC 4.2.1.3). Catalysed by aconitate hydratase A / 2-methylisocitrate dehydratase: JMUB4039_1562. Alternatively: Citrate <=> Isocitrate (R01324, EC 4.2.1.3). Catalysed by aconitate hydratase A / 2-methylisocitrate dehydratase: JMUB4039_1562.
3. Isocitrate <=> 2-Oxoglutarate. Isocitrate + NAD+ <=> 2-Oxoglutarate + CO2 + NADH + H+ (R00709, EC 1.1.1.41). Catalysed by isocitrate dehydrogenase (NAD+): JMUB4039_1561.

[Further reactions]
Oxaloacetate => Phosphoenolpyruvate. ATP + Oxaloacetate <=> ADP + Phosphoenolpyruvate + CO2 (R00341, EC 4.1.1.49). Catalysed by phosphoenolpyruvate carboxykinase (ATP): JMUB4039_0042.

[Modules complete in this genome]
Citrate cycle, first carbon oxidation, oxaloacetate => 2-oxoglutarate (M00010)
Pyruvate oxidation, pyruvate => acetyl-CoA (M00307)
